Organism: Leucothrix arctica. Proteins placed by automatic annotation (unreviewed entries).

Sub-pathway: glycine from L-threonine
Step 1 of 2: L-threonine 3-dehydrogenase (EC 1.1.1.103). Genes: tdh (DKT75_11495, A0A317CBC2)
  L-threonine + NAD(+) = (2S)-2-amino-3-oxobutanoate + NADH + H(+) [RHEA:13161]
Step 2 of 2: glycine C-acetyltransferase (EC 2.3.1.29). Genes: kbl (DKT75_11490, A0A317CBI1)
  glycine + acetyl-CoA = (2S)-2-amino-3-oxobutanoate + CoA [RHEA:20736]

Pathway: L-threonine degradation via oxydo-reductase pathway (amino-acid degradation) in Leucothrix arctica.
